# Amino sugar and nucleotide sugar metabolism - Fervidibacter sacchari
KEGG pathway fsh00520
Organism: Fervidibacter sacchari (Prokaryotes > Bacteria > Bacteria incertae sedis > Fervidibacter)
Derived from the reference map by orthology, which does not show that the pathway is active here.
Class: Metabolism > Carbohydrate metabolism

UDP-Glc biosynthesis, Glc => UDP-Glc (module M00549, complete in this genome)
(1) alpha-D-Glucose => alpha-D-Glucose 6-phosphate. ATP + alpha-D-Glucose <=> ADP + alpha-D-Glucose 6-phosphate (R01786, EC 2.7.1.2). Catalysed by glucokinase: Q2T83_00735, Q2T83_05010, Q2T83_15820.
(2) alpha-D-Glucose 6-phosphate <=> D-Glucose 1-phosphate. D-Glucose 1-phosphate <=> alpha-D-Glucose 6-phosphate (R00959, EC 5.4.2.2). Catalysed by phosphomannomutase / phosphoglucomutase: Q2T83_00860, glmM (Q2T83_01765).
(3) D-Glucose 1-phosphate <=> UDP-glucose. UTP + D-Glucose 1-phosphate <=> Diphosphate + UDP-glucose (R00289, EC 2.7.7.9). Catalysed by UTP--glucose-1-phosphate uridylyltransferase: Q2T83_01950, Q2T83_05760.

UDP-Gal biosynthesis, Gal => UDP-Gal (module M00554, complete in this genome)
(1) alpha-D-Galactose => alpha-D-Galactose 1-phosphate. ATP + alpha-D-Galactose <=> ADP + alpha-D-Galactose 1-phosphate (R01092, EC 2.7.1.6). Catalysed by galactokinase: Q2T83_04865, galK (Q2T83_14440), Q2T83_16715.
(2) alpha-D-Galactose 1-phosphate <=> UDP-alpha-D-galactose. UDP-glucose + alpha-D-Galactose 1-phosphate <=> D-Glucose 1-phosphate + UDP-alpha-D-galactose (R00955, EC 2.7.7.12). Catalysed by UDPglucose--hexose-1-phosphate uridylyltransferase: galT (Q2T83_06265), galT (Q2T83_11375).

UDP-GlcA/GalA biosynthesis, UDP-Glc => UDP-GlcA => UDP-GalA (module M00999, complete in this genome)
(1) UDP-glucose => UDP-glucuronate. UDP-glucose + H2O + 2 NAD+ <=> UDP-glucuronate + 2 NADH + 2 H+ (R00286, EC 1.1.1.22). Catalysed by UDPglucose 6-dehydrogenase: Q2T83_05905.
(2) UDP-glucuronate <=> UDP-D-galacturonate (R01385, EC 5.1.3.6). Catalysed by UDP-glucuronate 4-epimerase: Q2T83_15760.

UDP-MurNAc biosynthesis, Fru-6P => UDP-MurNAc (module M00995, partly present)
(1) D-Fructose 6-phosphate => D-Glucosamine 6-phosphate. L-Glutamine + D-Fructose 6-phosphate <=> L-Glutamate + D-Glucosamine 6-phosphate (R00768, EC 2.6.1.16). Catalysed by glutamine---fructose-6-phosphate transaminase (isomerizing): glmS (Q2T83_05540).
(2) D-Glucosamine 6-phosphate <=> alpha-D-Glucosamine 1-phosphate. Reaction R02060. No gene is listed for this step.
(3) alpha-D-Glucosamine 1-phosphate => N-Acetyl-alpha-D-glucosamine 1-phosphate. Acetyl-CoA + alpha-D-Glucosamine 1-phosphate <=> CoA + N-Acetyl-alpha-D-glucosamine 1-phosphate (R05332, EC 2.3.1.157). Catalysed by bifunctional UDP-N-acetylglucosamine pyrophosphorylase / glucosamine-1-phosphate N-acetyltransferase: Q2T83_10610, Q2T83_14445.
(4) N-Acetyl-alpha-D-glucosamine 1-phosphate => UDP-N-acetyl-alpha-D-glucosamine. UTP + N-Acetyl-alpha-D-glucosamine 1-phosphate <=> Diphosphate + UDP-N-acetyl-alpha-D-glucosamine (R00416, EC 2.7.7.23). Catalysed by bifunctional UDP-N-acetylglucosamine pyrophosphorylase / glucosamine-1-phosphate N-acetyltransferase: Q2T83_10610, Q2T83_14445.
(5) UDP-N-acetyl-alpha-D-glucosamine => UDP-N-acetyl-3-(1-carboxyvinyl)-D-glucosamine. Phosphoenolpyruvate + UDP-N-acetyl-alpha-D-glucosamine <=> UDP-N-acetyl-3-(1-carboxyvinyl)-D-glucosamine + Orthophosphate (R00660, EC 2.5.1.7). Catalysed by UDP-N-acetylglucosamine 1-carboxyvinyltransferase: murA (Q2T83_14160).
(6) UDP-N-acetyl-3-(1-carboxyvinyl)-D-glucosamine => UDP-N-acetylmuramate. UDP-N-acetylmuramate + NAD+ <=> UDP-N-acetyl-3-(1-carboxyvinyl)-D-glucosamine + NADH + H+ (R03191, EC 1.3.1.98). Catalysed by UDP-N-acetylmuramate dehydrogenase: murB (Q2T83_05790). Alternatively: UDP-N-acetylmuramate + NADP+ <=> UDP-N-acetyl-3-(1-carboxyvinyl)-D-glucosamine + NADPH + H+ (R03192, EC 1.3.1.98). Catalysed by UDP-N-acetylmuramate dehydrogenase: murB.

GDP-Man biosynthesis, Man => GDP-Man (module M01015, partly present)
(1) D-Mannose => D-Mannose 6-phosphate. Reaction R01326. No gene is listed for this step.
(2) D-Mannose 6-phosphate <=> D-Mannose 1-phosphate (R01818, EC 5.4.2.8). Catalysed by phosphomannomutase / phosphoglucomutase: Q2T83_00860, glmM.
(3) D-Mannose 1-phosphate <=> GDP-mannose. GTP + D-Mannose 1-phosphate <=> Diphosphate + GDP-mannose (R00885, EC 2.7.7.13). Catalysed by mannose-1-phosphate guanylyltransferase: Q2T83_00885.

Further reactions
- 1,6-Anhydro-N-acetyl-beta-muramate => N-Acetylmuramic acid 6-phosphate. ATP + 1,6-Anhydro-N-acetyl-beta-muramate + H2O <=> ADP + N-Acetylmuramic acid 6-phosphate (R12755, EC 2.7.1.170). Catalysed by anhydro-N-acetylmuramic acid kinase: Q2T83_16505.
- UDP-glucose <=> UDP-alpha-D-galactose (R00291, EC 5.1.3.2). Catalysed by UDP-glucose 4-epimerase: Q2T83_05450.
- D-Glucosamine 6-phosphate => D-Fructose 6-phosphate. D-Glucosamine 6-phosphate + H2O <=> D-Fructose 6-phosphate + Ammonia (R00765, EC 3.5.99.6). Catalysed by glucosamine-6-phosphate deaminase: nagB (Q2T83_05945).
- UDP-N-acetyl-alpha-D-glucosamine <=> UDP-N-acetyl-D-galactosamine (R00418, EC 5.1.3.7). Catalysed by UDP-N-acetylglucosamine/UDP-N-acetyl-alpha-D-glucosaminouronate 4-epimerase: Q2T83_05450.
- UDP-N-acetyl-alpha-D-glucosamine <=> UDP-N-acetyl-D-mannosamine (R00420, EC 5.1.3.14). Catalysed by UDP-N-acetylglucosamine 2-epimerase (non-hydrolysing): wecB (Q2T83_15830).
- Chitobiose => N-Acetyl-D-glucosamine. Chitobiose + H2O <=> 2 N-Acetyl-D-glucosamine (R00022, EC 3.2.1.52). Catalysed by beta-N-acetylhexosaminidase: Q2T83_06225.
- alpha-D-Glucose 6-phosphate <=> beta-D-Fructose 6-phosphate (R02740, EC 5.3.1.9). Catalysed by glucose-6-phosphate isomerase, archaeal: Q2T83_00730.
- alpha-D-Glucose 6-phosphate <=> D-Fructose 6-phosphate (R13199, EC 5.3.1.9). Catalysed by glucose-6-phosphate isomerase, archaeal: Q2T83_00730.
- D-Glucose 1-phosphate <=> ADP-glucose. ATP + D-Glucose 1-phosphate <=> Diphosphate + ADP-glucose (R00948, EC 2.7.7.27). Catalysed by glucose-1-phosphate adenylyltransferase: glgC (Q2T83_11390).
- Arabinan => L-Arabinose. Arabinan + H2O <=> Arabinan + L-Arabinose (R01762, EC 3.2.1.55). Catalysed by alpha-L-arabinofuranosidase: Q2T83_07555.

Other genes on the map
- Q2T83_07605: nucleotide sugar dehydrogenase [K13015; EC 1.1.1.136]
- Q2T83_00705: Gfo/Idh/MocA family oxidoreductase [K13020; EC 1.1.1.335]
- Q2T83_02475: Gfo/Idh/MocA family oxidoreductase [K13020; EC 1.1.1.335]
- Q2T83_18055: GDP-mannose 4,6-dehydratase [K15856; EC 1.1.1.281]
- Q2T83_13535: DegT/DnrJ/EryC1/StrS family aminotransferase [K13010; EC 2.6.1.102]

Compounds on the reference map, across all species
UDP-glucose; D-Glucose; UDP-N-acetyl-alpha-D-glucosamine; UDP-alpha-D-galactose; D-Fructose 6-phosphate; D-Fructose; GDP-mannose; D-Glucose 1-phosphate; CMP-N-acetylneuraminate; N-Acetyl-D-glucosamine; D-Mannose; UDP-glucuronate; D-Xylose; UDP-D-xylose; D-Glucuronate; UDP-N-acetyl-D-galactosamine; D-Arabinose; L-Arabinose; alpha-D-Glucose; N-Acetylneuraminate; D-Mannose 6-phosphate; GDP-L-fucose; D-Glucosamine; D-Galacturonate; D-Glucosamine 6-phosphate; N-Acetyl-D-glucosamine 6-phosphate; GDP-glucose; alpha-D-Galactose 1-phosphate; Chitin; ADP-glucose; CDP-glucose; UDP-D-galacturonate; D-Mannose 1-phosphate; N-Acetyl-D-mannosamine; alpha-D-Glucose 6-phosphate; Pectin; Chitosan; UDP-L-arabinose; GDP-D-mannuronate; alpha-D-Galactose; Ferricytochrome b5; Ferrocytochrome b5; L-Fucose; UDP-N-acetylmuramate; N-Acetyl-D-galactosamine; UDP-N-acetyl-D-mannosamine; CDP-4-dehydro-6-deoxy-D-glucose; GDP-4-dehydro-6-deoxy-D-mannose; UDP-apiose; Chitobiose; CDP-abequose; UDP-L-rhamnose; GDP-L-galactose; 1,4-beta-D-Xylan; Arabinan; N-Acetylmuramate; GDP-6-deoxy-D-talose; L-Fucose 1-phosphate; GDP-6-deoxy-D-mannose; N-Glycoloyl-neuraminate; CDP-3,6-dideoxy-D-glucose; CDP-3,6-dideoxy-D-mannose; CMP-N-glycoloylneuraminate; UDP-alpha-D-galactofuranose; beta-L-Arabinose 1-phosphate; 1-Phospho-alpha-D-galacturonate; UDP-4-dehydro-6-deoxy-D-glucose; N-Acetyl-D-mannosamine 6-phosphate; CDP-4-dehydro-3,6-dideoxy-D-glucose; N-Acetyl-alpha-D-glucosamine 1-phosphate; UDP-N-acetyl-2-amino-2-deoxy-D-glucuronate; UDP-2-acetamido-4-dehydro-2,6-dideoxyglucose; UDP-2-acetamido-4-amino-2,4,6-trideoxy-alpha-D-glucose; UDP-N-acetyl-3-(1-carboxyvinyl)-D-glucosamine; D-Glucuronate 1-phosphate; D-Glucosaminide; alpha-D-Glucosamine 1-phosphate; UDP-N-acetyl-D-mannosaminouronate; N-Acetylneuraminate 9-phosphate; D-Galactosamine 6-phosphate; UDP-6-sulfoquinovose; UDP-N-acetyl-D-galactosaminuronic acid; GDP-L-gulose; UDP-L-Ara4N; UDP-L-Ara4FN; UDP-L-Ara4O; Undecaprenyl phosphate alpha-L-Ara4FN; Undecaprenyl phosphate alpha-L-Ara4N; alpha-D-Arabinopyranose 1-phosphate; N-Acetylmuramic acid 6-phosphate; GDP-D-arabinopyranose; CDP-4-dehydro-3,6-dideoxy-D-glucose epimer; CDP-ascarylose; UDP-4-keto-rhamnose; N-Acetyl-alpha-D-galactosamine 1-phosphate; UDP-L-arabinofuranose; UDP-2,3-diacetamido-2,3-dideoxy-alpha-D-glucuronate; UDP-2,3-diacetamido-2,3-dideoxy-alpha-D-mannuronate; 1,6-Anhydro-N-acetyl-beta-muramate; UDP-2-acetamido-2,6-dideoxy-beta-L-arabino-hexos-4-ulose; UDP-4-amino-4,6-dideoxy-N-acetyl-beta-L-altrosamine; UDP-2,4-bis(acetamido)-2,4,6-trideoxy-beta-L-altropyranose; 2,4-Bis(acetamido)-2,4,6-trideoxy-beta-L-altropyranose; Pseudaminic acid; CMP-pseudaminic acid; UDP-N,N'-diacetylbacillosamine; UDP-2-acetamido-3-amino-2,3-dideoxy-alpha-D-glucuronate; UDP-2-acetamido-2-deoxy-alpha-D-ribo-hex-3-uluronate; N,N'-Diacetyllegionaminate; CMP-N,N'-diacetyllegionaminate; 2,4-Diacetamido-2,4,6-trideoxy-D-mannopyranose; GDP-4-amino-4,6-dideoxy-alpha-D-mannose; GDP-4-acetamido-4,6-dideoxy-alpha-D-mannose; 3-Deoxy-D-glycero-D-galacto-non-2-ulopyranosonate; N-Acetylmuramic acid alpha-1-phosphate; 3-Deoxy-D-glycero-D-galacto-non-2-ulopyranosonate 9-phosphate; CMP-3-deoxy-D-glycero-D-galacto-non-2-ulopyranosonate; alpha-D-Galactosamine 1-phosphate

Modules complete in this genome
- UDP-Glc biosynthesis, Glc => UDP-Glc (M00549)
- UDP-Gal biosynthesis, Gal => UDP-Gal (M00554)
- UDP-GlcA/GalA biosynthesis, UDP-Glc => UDP-GlcA => UDP-GalA (M00999)

Related pathways
- Glycolysis / Gluconeogenesis; Pentose and glucuronate interconversions; Fructose and mannose metabolism; Galactose metabolism; Ascorbate and aldarate metabolism; Starch and sucrose metabolism; Polyketide sugar unit biosynthesis; Acarbose and validamycin biosynthesis; Lipopolysaccharide biosynthesis; Peptidoglycan biosynthesis
